UDP-4-deoxy-4-formamido-beta-L-arabinose biosynthesis in Pantoea wallisii

Class: Nucleotide-sugar biosynthesis. Proteins placed by automatic annotation (unreviewed entries).

Sub-pathway: UDP-4-deoxy-4-formamido-beta-L-arabinose from UDP-alpha-D-glucuronate
Step 1 of 3: UDP-4-amino-4-deoxy-L-arabinose formyltransferase (EC 2.1.2.13); UDP-glucuronic acid oxidase (UDP-4-keto-hexauronic acid decarboxylating) (EC 1.1.1.305). Genes: arnA (HA48_06085, A0A1X1DBU4)
  UDP-4-amino-4-deoxy-beta-L-arabinose + (6R)-10-formyltetrahydrofolate = UDP-4-deoxy-4-formamido-beta-L-arabinose + (6S)-5,6,7,8-tetrahydrofolate + H(+) [RHEA:24706]
  UDP-alpha-D-glucuronate + NAD(+) = UDP-beta-L-threo-pentopyranos-4-ulose + CO2 + NADH [RHEA:24702]
Step 2 of 3: UDP-4-amino-4-deoxy-L-arabinose aminotransferase (EC 2.6.1.87). Genes: arnB (HA48_06075, A0A1X1DC68)
  UDP-4-amino-4-deoxy-beta-L-arabinose + 2-oxoglutarate = UDP-beta-L-threo-pentopyranos-4-ulose + L-glutamate [RHEA:24710]
